L-phenylalanine biosynthesis in Herminiimonas fonticola

Class: Amino-acid biosynthesis. Proteins placed by automatic annotation (unreviewed entries).

Sub-pathway: phenylpyruvate from prephenate
Step 1 of 1: prephenate dehydratase (EC 4.2.1.51); chorismate mutase (EC 5.4.99.5). Genes: EV677_0983 (A0A4V3BWB5)
  prephenate + H(+) = 3-phenylpyruvate + CO2 + H2O [RHEA:21648]
  chorismate = prephenate [RHEA:13897]
